Type IV secretion system in Candidatus Hamiltonella defensa Bemisia tabaci MEAM1

Genome GCF_002285855.1 (Gammaproteobacteria); 2 of 18 orthologous groups present.

- VirD4, Type IV secretion/DNA transfer system ATPase VirD4/TraG/TraD (COG3505): BA171_RS08710 (WP_050879630.1, 243 aa)
- TraF, Type IV secretion/DNA transfer system protease TraF (COG4959): BA171_RS05335 (WP_029589033.1, 316 aa)
Not found in this genome: VirB1 (COG6031), VirB2 (COG3838), VirB3 (COG3702), VirB4 (COG3451), VirB5 (COG6032), VirB6 (COG3704), VirB7 (COG6033), VirB8 (COG3736), VirB9 (COG3504), VirB10 (COG2948), VirB11 (COG0630), VirD2 (COG3843), VirJ (COG3946), TrbD (COG5268), TrbF (COG3701), TrbL (COG3846)
